# Benzoate degradation - Flagellimonas oceani
KEGG pathway mut00362
Organism: Flagellimonas oceani (Prokaryotes > Bacteria > Bacteroidota > Flagellimonas)
Projected from a reference pathway through KEGG orthologs, so not all of it need apply to this organism.
Class: Metabolism > Xenobiotics biodegradation and metabolism

[Reactions]
3-Oxoadipyl-CoA => Succinyl-CoA + Acetyl-CoA. Succinyl-CoA + Acetyl-CoA <=> CoA + 3-Oxoadipyl-CoA (R00829, EC 2.3.1.16). Catalysed by acetyl-CoA acyltransferase: GVT53_09430.
3-Hydroxypimeloyl-CoA => 3-Oxopimeloyl-CoA. 3-Hydroxypimeloyl-CoA + NAD+ <=> 3-Oxopimeloyl-CoA + NADH + H+ (R05305, EC 1.1.1.35). Catalysed by 3-hydroxyacyl-CoA dehydrogenase: GVT53_09420.
3-Oxopimeloyl-CoA => Glutaryl-CoA. 3-Oxopimeloyl-CoA + CoA <=> Glutaryl-CoA + Acetyl-CoA (R05586, EC 2.3.1.16). Catalysed by acetyl-CoA acyltransferase: GVT53_09430.
Glutaryl-CoA => Crotonoyl-CoA. Glutaryl-CoA + Electron-transferring flavoprotein <=> Crotonoyl-CoA + Reduced electron-transferring flavoprotein + CO2 (R02488, EC 1.3.8.6). Catalysed by glutaryl-CoA dehydrogenase: GVT53_19885.
(S)-3-Hydroxybutanoyl-CoA => Acetoacetyl-CoA. (S)-3-Hydroxybutanoyl-CoA + NADP+ <=> Acetoacetyl-CoA + NADPH + H+ (R01976, EC 1.1.1.157). Catalysed by 3-hydroxybutyryl-CoA dehydrogenase: GVT53_08660.
Acetoacetyl-CoA => Acetyl-CoA. 2 Acetyl-CoA <=> CoA + Acetoacetyl-CoA (R00238, EC 2.3.1.16, 2.3.1.9). Catalysed by acetyl-CoA C-acetyltransferase: GVT53_03675; acetyl-CoA acyltransferase: GVT53_09430.
